Ribosome - Agrobacterium leguminum
KEGG pathway aleg03010
Organism: Agrobacterium leguminum (Prokaryotes > Bacteria > Alphaproteobacteria > Agrobacterium)
Derived from the reference map by orthology, which does not show that the pathway is active here.
Class: Genetic Information Processing > Translation

Genes:
rpsA (CFBP4996_21635): 30S ribosomal protein S1 [K02945]
rpsB (CFBP4996_05240): 30S ribosomal protein S2 [K02967]
rpsC (CFBP4996_08025): 30S ribosomal protein S3 [K02982]
rpsD (CFBP4996_07610): 30S ribosomal protein S4 [K02986]
rpsE (CFBP4996_07970): 30S ribosomal protein S5 [K02988]
rpsF (CFBP4996_03850): 30S ribosomal protein S6 [K02990]
rpsG (CFBP4996_08075): 30S ribosomal protein S7 [K02992]
rpsH (CFBP4996_07985): 30S ribosomal protein S8 [K02994]
rpsI (CFBP4996_04595): 30S ribosomal protein S9 [K02996]
rpsJ (CFBP4996_08060): 30S ribosomal protein S10 [K02946]
rpsK (CFBP4996_07940): 30S ribosomal protein S11 [K02948]
rpsL (CFBP4996_08080): 30S ribosomal protein S12 [K02950]
rpsM (CFBP4996_07945): 30S ribosomal protein S13 [K02952]
rpsN (CFBP4996_07990): 30S ribosomal protein S14 [K02954]
rpsO (CFBP4996_13390): 30S ribosomal protein S15 [K02956]
rpsP (CFBP4996_12320): 30S ribosomal protein S16 [K02959]
rpsQ (CFBP4996_08010): 30S ribosomal protein S17 [K02961]
rpsR (CFBP4996_03845): 30S ribosomal protein S18 [K02963]
rpsS (CFBP4996_08035): 30S ribosomal protein S19 [K02965]
rpsT (CFBP4996_14535): 30S ribosomal protein S20 [K02968]
rpsU (CFBP4996_27455): 30S ribosomal protein S21 [K02970]
rpsU (CFBP4996_21435): 30S ribosomal protein S21 [K02970]
rplA (CFBP4996_08120): 50S ribosomal protein L1 [K02863]
rplB (CFBP4996_08040): 50S ribosomal protein L2 [K02886]
rplC (CFBP4996_08055): 50S ribosomal protein L3 [K02906]
rplD (CFBP4996_08050): 50S ribosomal protein L4 [K02926]
rplE (CFBP4996_07995): 50S ribosomal protein L5 [K02931]
rplF (CFBP4996_07980): 50S ribosomal protein L6 [K02933]
rplL (CFBP4996_08110): 50S ribosomal protein L7/L12 [K02935]
rplI (CFBP4996_03835): 50S ribosomal protein L9 [K02939]
rplJ (CFBP4996_08115): 50S ribosomal protein L10 [K02864]
rplK (CFBP4996_08125): 50S ribosomal protein L11 [K02867]
rplM (CFBP4996_04600): 50S ribosomal protein L13 [K02871]
rplN (CFBP4996_08005): 50S ribosomal protein L14 [K02874]
rplO (CFBP4996_07960): 50S ribosomal protein L15 [K02876]
rplP (CFBP4996_08020): 50S ribosomal protein L16 [K02878]
rplQ (CFBP4996_07930): 50S ribosomal protein L17 [K02879]
rplR (CFBP4996_07975): 50S ribosomal protein L18 [K02881]
rplS (CFBP4996_12340): 50S ribosomal protein L19 [K02884]
rplT (CFBP4996_14200): 50S ribosomal protein L20 [K02887]
rplU (CFBP4996_12745): 50S ribosomal protein L21 [K02888]
rplV (CFBP4996_08030): 50S ribosomal protein L22 [K02890]
CFBP4996_08045: 50S ribosomal protein L23 [K02892]
rplX (CFBP4996_08000): 50S ribosomal protein L24 [K02895]
CFBP4996_09475: 50S ribosomal protein L25/general stress protein Ctc [K02897]
rpmA (CFBP4996_12740): 50S ribosomal protein L27 [K02899]
rpmB (CFBP4996_17670): 50S ribosomal protein L28 [K02902]
rpmC (CFBP4996_08015): 50S ribosomal protein L29 [K02904]
rpmD (CFBP4996_07965): 50S ribosomal protein L30 [K02907]
rpmE (CFBP4996_18630): 50S ribosomal protein L31 [K02909]
rpmF (CFBP4996_13520): 50S ribosomal protein L32 [K02911]
rpmG (CFBP4996_04850): 50S ribosomal protein L33 [K02913]
rpmH (CFBP4996_00305): 50S ribosomal protein L34 [K02914]
rpmI (CFBP4996_14195): 50S ribosomal protein L35 [K02916]
ykgO (CFBP4996_18695): type B 50S ribosomal protein L36 [K02919]
CFBP4996_11555: 16S ribosomal RNA [K01977]
CFBP4996_11540: 23S ribosomal RNA [K01980]
rrf (CFBP4996_11535): 5S ribosomal RNA [K01985]
